A KEGG organism pathway
Organism: Thiopseudomonas alkaliphila (Prokaryotes > Bacteria > other Gammaproteobacteria > Thiopseudomonas)
The steps and any description are KEGG's general ones. This genome's genes are matched to them by orthology.

## Reaction sequence 1
1. Acetyl-[acyl-carrier protein] + Malonyl-[acyl-carrier protein] => Acetoacetyl-[acp]. Acetyl-[acyl-carrier protein] + Malonyl-[acyl-carrier protein] <=> Acetoacetyl-[acp] + CO2 + Acyl-carrier protein (R04355, EC 2.3.1.179, 2.3.1.41). Catalysed by 3-oxoacyl-[acyl-carrier-protein] synthase I: AKN87_03245; 3-oxoacyl-[acyl-carrier-protein] synthase II: AKN87_00705.
2. Acetoacetyl-[acp] <=> (3R)-3-Hydroxybutanoyl-[acyl-carrier protein]. (3R)-3-Hydroxybutanoyl-[acyl-carrier protein] + NADP+ <=> Acetoacetyl-[acp] + NADPH + H+ (R04533, EC 1.1.1.100). Catalysed by 3-oxoacyl-[acyl-carrier protein] reductase: fabG (AKN87_00695), AKN87_10680, fabG (AKN87_06255).
3. (3R)-3-Hydroxybutanoyl-[acyl-carrier protein] <=> But-2-enoyl-[acyl-carrier protein]. (3R)-3-Hydroxybutanoyl-[acyl-carrier protein] <=> But-2-enoyl-[acyl-carrier protein] + H2O (R04428, EC 4.2.1.59). Catalysed by 3-hydroxyacyl-[acyl-carrier protein] dehydratase / trans-2-decenoyl-[acyl-carrier protein] isomerase: AKN87_03240; 3-hydroxyacyl-[acyl-carrier-protein] dehydratase: AKN87_04010.
4. But-2-enoyl-[acyl-carrier protein] <=> Butyryl-[acp]. Butyryl-[acp] + NAD+ <=> But-2-enoyl-[acyl-carrier protein] + NADH + H+ (R04429, EC 1.3.1.9). Catalysed by enoyl-[acyl-carrier protein] reductase I: AKN87_05175. Alternatively: Butyryl-[acp] + NADP+ <=> But-2-enoyl-[acyl-carrier protein] + NADPH + H+ (R04430, EC 1.3.1.10). Catalysed by enoyl-[acyl-carrier protein] reductase I: AKN87_05175.
5. Butyryl-[acp] + Malonyl-[acyl-carrier protein] => 3-Oxohexanoyl-[acp]. Butyryl-[acp] + Malonyl-[acyl-carrier protein] <=> 3-Oxohexanoyl-[acp] + CO2 + Acyl-carrier protein (R04952, EC 2.3.1.179, 2.3.1.41). Catalysed by 3-oxoacyl-[acyl-carrier-protein] synthase I: AKN87_03245; 3-oxoacyl-[acyl-carrier-protein] synthase II: AKN87_00705.
6. 3-Oxohexanoyl-[acp] <=> (3R)-3-Hydroxyhexanoyl-[acyl-carrier protein]. (3R)-3-Hydroxyhexanoyl-[acyl-carrier protein] + NADP+ <=> 3-Oxohexanoyl-[acp] + NADPH + H+ (R04953, EC 1.1.1.100). Catalysed by 3-oxoacyl-[acyl-carrier protein] reductase: fabG, AKN87_10680.
7. (3R)-3-Hydroxyhexanoyl-[acyl-carrier protein] <=> trans-Hex-2-enoyl-[acp]. (3R)-3-Hydroxyhexanoyl-[acyl-carrier protein] <=> trans-Hex-2-enoyl-[acp] + H2O (R04954, EC 4.2.1.59). Catalysed by 3-hydroxyacyl-[acyl-carrier protein] dehydratase / trans-2-decenoyl-[acyl-carrier protein] isomerase: AKN87_03240; 3-hydroxyacyl-[acyl-carrier-protein] dehydratase: AKN87_04010.
8. trans-Hex-2-enoyl-[acp] <=> Hexanoyl-[acp]. Hexanoyl-[acp] + NAD+ <=> trans-Hex-2-enoyl-[acp] + NADH + H+ (R04955, EC 1.3.1.9). Catalysed by enoyl-[acyl-carrier protein] reductase I: AKN87_05175. Alternatively: Hexanoyl-[acp] + NADP+ <=> trans-Hex-2-enoyl-[acp] + NADPH + H+ (R04956, EC 1.3.1.10). Catalysed by enoyl-[acyl-carrier protein] reductase I: AKN87_05175.
9. Hexanoyl-[acp] + Malonyl-[acyl-carrier protein] => 3-Oxooctanoyl-[acp]. Hexanoyl-[acp] + Malonyl-[acyl-carrier protein] <=> 3-Oxooctanoyl-[acp] + CO2 + Acyl-carrier protein (R04957, EC 2.3.1.179, 2.3.1.41). Catalysed by 3-oxoacyl-[acyl-carrier-protein] synthase I: AKN87_03245; 3-oxoacyl-[acyl-carrier-protein] synthase II: AKN87_00705.
10. 3-Oxooctanoyl-[acp] <=> (3R)-3-Hydroxyoctanoyl-[acyl-carrier protein]. (3R)-3-Hydroxyoctanoyl-[acyl-carrier protein] + NADP+ <=> 3-Oxooctanoyl-[acp] + NADPH + H+ (R04536, EC 1.1.1.100). Catalysed by 3-oxoacyl-[acyl-carrier protein] reductase: fabG, AKN87_10680.
11. (3R)-3-Hydroxyoctanoyl-[acyl-carrier protein] <=> trans-Oct-2-enoyl-[acp]. (3R)-3-Hydroxyoctanoyl-[acyl-carrier protein] <=> trans-Oct-2-enoyl-[acp] + H2O (R04537, EC 4.2.1.59). Catalysed by 3-hydroxyacyl-[acyl-carrier protein] dehydratase / trans-2-decenoyl-[acyl-carrier protein] isomerase: AKN87_03240; 3-hydroxyacyl-[acyl-carrier-protein] dehydratase: AKN87_04010.
12. trans-Oct-2-enoyl-[acp] <=> Octanoyl-[acp]. Octanoyl-[acp] + NAD+ <=> trans-Oct-2-enoyl-[acp] + NADH + H+ (R04958, EC 1.3.1.9). Catalysed by enoyl-[acyl-carrier protein] reductase I: AKN87_05175. Alternatively: Octanoyl-[acp] + NADP+ <=> trans-Oct-2-enoyl-[acp] + NADPH + H+ (R04959, EC 1.3.1.10). Catalysed by enoyl-[acyl-carrier protein] reductase I: AKN87_05175.
13. Octanoyl-[acp] + Malonyl-[acyl-carrier protein] => 3-Oxodecanoyl-[acp]. Octanoyl-[acp] + Malonyl-[acyl-carrier protein] <=> 3-Oxodecanoyl-[acp] + CO2 + Acyl-carrier protein (R04960, EC 2.3.1.179, 2.3.1.41). Catalysed by 3-oxoacyl-[acyl-carrier-protein] synthase I: AKN87_03245; 3-oxoacyl-[acyl-carrier-protein] synthase II: AKN87_00705.
14. 3-Oxodecanoyl-[acp] <=> (3R)-3-Hydroxydecanoyl-[acyl-carrier protein]. (3R)-3-Hydroxydecanoyl-[acyl-carrier protein] + NADP+ <=> 3-Oxodecanoyl-[acp] + NADPH (R04534, EC 1.1.1.100). Catalysed by 3-oxoacyl-[acyl-carrier protein] reductase: fabG, AKN87_10680.
15. (3R)-3-Hydroxydecanoyl-[acyl-carrier protein] <=> trans-Dec-2-enoyl-[acp]. (3R)-3-Hydroxydecanoyl-[acyl-carrier protein] <=> trans-Dec-2-enoyl-[acp] + H2O (R04535, EC 4.2.1.59). Catalysed by 3-hydroxyacyl-[acyl-carrier protein] dehydratase / trans-2-decenoyl-[acyl-carrier protein] isomerase: AKN87_03240; 3-hydroxyacyl-[acyl-carrier-protein] dehydratase: AKN87_04010.
16. trans-Dec-2-enoyl-[acp] <=> Decanoyl-[acp]. Decanoyl-[acp] + NAD+ <=> trans-Dec-2-enoyl-[acp] + NADH + H+ (R04961, EC 1.3.1.9). Catalysed by enoyl-[acyl-carrier protein] reductase I: AKN87_05175. Alternatively: Decanoyl-[acp] + NADP+ <=> trans-Dec-2-enoyl-[acp] + NADPH + H+ (R04962, EC 1.3.1.10). Catalysed by enoyl-[acyl-carrier protein] reductase I: AKN87_05175.
17. Decanoyl-[acp] + Malonyl-[acyl-carrier protein] => 3-Oxododecanoyl-[acp]. Decanoyl-[acp] + Malonyl-[acyl-carrier protein] <=> 3-Oxododecanoyl-[acp] + CO2 + Acyl-carrier protein (R04963, EC 2.3.1.179, 2.3.1.41). Catalysed by 3-oxoacyl-[acyl-carrier-protein] synthase I: AKN87_03245; 3-oxoacyl-[acyl-carrier-protein] synthase II: AKN87_00705.
18. 3-Oxododecanoyl-[acp] <=> (3R)-3-Hydroxydodecanoyl-[acyl-carrier protein]. (3R)-3-Hydroxydodecanoyl-[acyl-carrier protein] + NADP+ <=> 3-Oxododecanoyl-[acp] + NADPH + H+ (R04964, EC 1.1.1.100). Catalysed by 3-oxoacyl-[acyl-carrier protein] reductase: fabG, AKN87_10680.
19. (3R)-3-Hydroxydodecanoyl-[acyl-carrier protein] <=> trans-Dodec-2-enoyl-[acp]. (3R)-3-Hydroxydodecanoyl-[acyl-carrier protein] <=> trans-Dodec-2-enoyl-[acp] + H2O (R04965, EC 4.2.1.59). Catalysed by 3-hydroxyacyl-[acyl-carrier protein] dehydratase / trans-2-decenoyl-[acyl-carrier protein] isomerase: AKN87_03240; 3-hydroxyacyl-[acyl-carrier-protein] dehydratase: AKN87_04010.
20. trans-Dodec-2-enoyl-[acp] <=> Dodecanoyl-[acyl-carrier protein]. Dodecanoyl-[acyl-carrier protein] + NAD+ <=> trans-Dodec-2-enoyl-[acp] + NADH + H+ (R04724, EC 1.3.1.9). Catalysed by enoyl-[acyl-carrier protein] reductase I: AKN87_05175. Alternatively: Dodecanoyl-[acyl-carrier protein] + NADP+ <=> trans-Dodec-2-enoyl-[acp] + NADPH + H+ (R04725, EC 1.3.1.10). Catalysed by enoyl-[acyl-carrier protein] reductase I: AKN87_05175.
21. Dodecanoyl-[acyl-carrier protein] + Malonyl-[acyl-carrier protein] => 3-Oxotetradecanoyl-[acp]. Dodecanoyl-[acyl-carrier protein] + Malonyl-[acyl-carrier protein] <=> 3-Oxotetradecanoyl-[acp] + CO2 + Acyl-carrier protein (R04726, EC 2.3.1.179, 2.3.1.41). Catalysed by 3-oxoacyl-[acyl-carrier-protein] synthase I: AKN87_03245; 3-oxoacyl-[acyl-carrier-protein] synthase II: AKN87_00705.
22. 3-Oxotetradecanoyl-[acp] <=> (3R)-3-Hydroxytetradecanoyl-[acyl-carrier protein]. (3R)-3-Hydroxytetradecanoyl-[acyl-carrier protein] + NADP+ <=> 3-Oxotetradecanoyl-[acp] + NADPH + H+ (R04566, EC 1.1.1.100). Catalysed by 3-oxoacyl-[acyl-carrier protein] reductase: fabG, AKN87_10680.
23. (3R)-3-Hydroxytetradecanoyl-[acyl-carrier protein] <=> trans-Tetradec-2-enoyl-[acp]. (3R)-3-Hydroxytetradecanoyl-[acyl-carrier protein] <=> trans-Tetradec-2-enoyl-[acp] + H2O (R04568, EC 4.2.1.59). Catalysed by 3-hydroxyacyl-[acyl-carrier protein] dehydratase / trans-2-decenoyl-[acyl-carrier protein] isomerase: AKN87_03240; 3-hydroxyacyl-[acyl-carrier-protein] dehydratase: AKN87_04010.
24. trans-Tetradec-2-enoyl-[acp] <=> Tetradecanoyl-[acp]. Tetradecanoyl-[acp] + NAD+ <=> trans-Tetradec-2-enoyl-[acp] + NADH + H+ (R04966, EC 1.3.1.9). Catalysed by enoyl-[acyl-carrier protein] reductase I: AKN87_05175. Alternatively: Tetradecanoyl-[acp] + NADP+ <=> trans-Tetradec-2-enoyl-[acp] + NADPH + H+ (R04967, EC 1.3.1.10). Catalysed by enoyl-[acyl-carrier protein] reductase I: AKN87_05175.
25. Tetradecanoyl-[acp] + Malonyl-[acyl-carrier protein] => 3-Oxohexadecanoyl-[acp]. Tetradecanoyl-[acp] + Malonyl-[acyl-carrier protein] <=> 3-Oxohexadecanoyl-[acp] + CO2 + Acyl-carrier protein (R04968, EC 2.3.1.179, 2.3.1.41). Catalysed by 3-oxoacyl-[acyl-carrier-protein] synthase I: AKN87_03245; 3-oxoacyl-[acyl-carrier-protein] synthase II: AKN87_00705.
26. 3-Oxohexadecanoyl-[acp] <=> (3R)-3-Hydroxypalmitoyl-[acyl-carrier protein]. (3R)-3-Hydroxypalmitoyl-[acyl-carrier protein] + NADP+ <=> 3-Oxohexadecanoyl-[acp] + NADPH + H+ (R04543, EC 1.1.1.100). Catalysed by 3-oxoacyl-[acyl-carrier protein] reductase: fabG, AKN87_10680.
27. (3R)-3-Hydroxypalmitoyl-[acyl-carrier protein] <=> trans-Hexadec-2-enoyl-[acp]. (3R)-3-Hydroxypalmitoyl-[acyl-carrier protein] <=> trans-Hexadec-2-enoyl-[acp] + H2O (R04544, EC 4.2.1.59). Catalysed by 3-hydroxyacyl-[acyl-carrier protein] dehydratase / trans-2-decenoyl-[acyl-carrier protein] isomerase: AKN87_03240; 3-hydroxyacyl-[acyl-carrier-protein] dehydratase: AKN87_04010.
28. trans-Hexadec-2-enoyl-[acp] <=> Hexadecanoyl-[acp]. Hexadecanoyl-[acp] + NAD+ <=> trans-Hexadec-2-enoyl-[acp] + NADH + H+ (R04969, EC 1.3.1.9). Catalysed by enoyl-[acyl-carrier protein] reductase I: AKN87_05175. Alternatively: Hexadecanoyl-[acp] + NADP+ <=> trans-Hexadec-2-enoyl-[acp] + NADPH + H+ (R04970, EC 1.3.1.10). Catalysed by enoyl-[acyl-carrier protein] reductase I: AKN87_05175.

## Reaction sequence 2 (genes listed for only part of it)
1. Acetyl-CoA <=> Malonyl-CoA. ATP + Acetyl-CoA + HCO3- <=> ADP + Orthophosphate + Malonyl-CoA (R00742, EC 6.4.1.2). Catalysed by acetyl-CoA carboxylase, biotin carboxylase subunit: AKN87_05945; acetyl-CoA carboxylase carboxyl transferase subunit alpha: AKN87_03225; acetyl-CoA carboxylase carboxyl transferase subunit beta: AKN87_12020; acetyl-CoA carboxylase biotin carboxyl carrier protein: AKN87_05940.
2. Malonyl-CoA => Malonyl-[acyl-carrier protein]. Malonyl-CoA + Acyl-carrier protein <=> CoA + Malonyl-[acyl-carrier protein] (R01626, EC 2.3.1.39). Catalysed by [acyl-carrier-protein] S-malonyltransferase: AKN87_00690.
3. From the substrate of step 1: Acetyl-CoA => Acetyl-[acyl-carrier protein]. Reaction R01624. No gene is listed for this step.
4. Acetyl-[acyl-carrier protein] + Malonyl-[acyl-carrier protein] => Acetoacetyl-[acp]. Reaction R04355 (AKN87_03245, AKN87_00705), as in step 1 of reaction sequence 1.
- Alternative to steps 3-4: Acetyl-CoA + Malonyl-[acyl-carrier protein] => Acetoacetyl-[acp]. Acetyl-CoA + Malonyl-[acyl-carrier protein] <=> Acetoacetyl-[acp] + CoA + CO2 (R10707, EC 2.3.1.180). Catalysed by 3-oxoacyl-[acyl-carrier-protein] synthase III: AKN87_10515.

## Further reactions
- Hexadecanoic acid => Palmitoyl-CoA. ATP + Hexadecanoic acid + CoA <=> AMP + Palmitoyl-CoA + Diphosphate (R01280, EC 6.2.1.3). Catalysed by long-chain-fatty-acid---CoA ligase: AKN87_01290.
- Acyl-[acyl-carrier protein] + Malonyl-[acyl-carrier protein] => 3-Oxoacyl-[acyl-carrier protein]. Acyl-[acyl-carrier protein] + Malonyl-[acyl-carrier protein] <=> 3-Oxoacyl-[acyl-carrier protein] + CO2 + Acyl-carrier protein (R02768, EC 2.3.1.179, 2.3.1.41). Catalysed by 3-oxoacyl-[acyl-carrier-protein] synthase I: AKN87_03245; 3-oxoacyl-[acyl-carrier-protein] synthase II: AKN87_00705.
- 3-Oxoacyl-[acyl-carrier protein] <=> (3R)-3-Hydroxyacyl-[acyl-carrier protein]. (3R)-3-Hydroxyacyl-[acyl-carrier protein] + NADP+ <=> 3-Oxoacyl-[acyl-carrier protein] + NADPH + H+ (R02767, EC 1.1.1.100). Catalysed by 3-oxoacyl-[acyl-carrier protein] reductase: fabG, AKN87_10680.
- (3R)-3-Hydroxyacyl-[acyl-carrier protein] <=> trans-2,3-Dehydroacyl-[acyl-carrier protein]. (3R)-3-Hydroxyacyl-[acyl-carrier protein] <=> trans-2,3-Dehydroacyl-[acyl-carrier protein] + H2O (R10208, EC 4.2.1.59). Catalysed by 3-hydroxyacyl-[acyl-carrier protein] dehydratase / trans-2-decenoyl-[acyl-carrier protein] isomerase: AKN87_03240; 3-hydroxyacyl-[acyl-carrier-protein] dehydratase: AKN87_04010.
- trans-2,3-Dehydroacyl-[acyl-carrier protein] <=> Acyl-[acyl-carrier protein]. Acyl-[acyl-carrier protein] + NAD+ <=> trans-2,3-Dehydroacyl-[acyl-carrier protein] + NADH + H+ (R01403, EC 1.3.1.9). Catalysed by enoyl-[acyl-carrier protein] reductase I: AKN87_05175.
- trans-2,3-Dehydroacyl-[acyl-carrier protein] <=> Acyl-[acyl-carrier protein]. Acyl-[acyl-carrier protein] + NADP+ <=> trans-2,3-Dehydroacyl-[acyl-carrier protein] + NADPH + H+ (R01404, EC 1.3.1.10). Catalysed by enoyl-[acyl-carrier protein] reductase I: AKN87_05175.
- Hexadecanoyl-[acp] + Malonyl-[acyl-carrier protein] => 3-Oxostearoyl-[acp]. Hexadecanoyl-[acp] + Malonyl-[acyl-carrier protein] <=> 3-Oxostearoyl-[acp] + Acyl-carrier protein + CO2 (R07762, EC 2.3.1.179, 2.3.1.41). Catalysed by 3-oxoacyl-[acyl-carrier-protein] synthase I: AKN87_03245; 3-oxoacyl-[acyl-carrier-protein] synthase II: AKN87_00705.
- 3-Oxostearoyl-[acp] <=> (3R)-3-Hydroxyoctadecanoyl-[acyl-carrier protein]. 3-Oxostearoyl-[acp] + NADPH + H+ <=> (3R)-3-Hydroxyoctadecanoyl-[acyl-carrier protein] + NADP+ (R07763, EC 1.1.1.100). Catalysed by 3-oxoacyl-[acyl-carrier protein] reductase: fabG, AKN87_10680.
- (3R)-3-Hydroxyoctadecanoyl-[acyl-carrier protein] <=> (2E)-Octadecenoyl-[acp]. (3R)-3-Hydroxyoctadecanoyl-[acyl-carrier protein] <=> (2E)-Octadecenoyl-[acp] + H2O (R07764, EC 2.3.1.-, 4.2.1.-). Catalysed by 3-hydroxyacyl-[acyl-carrier-protein] dehydratase: AKN87_04010.
- (2E)-Octadecenoyl-[acp] <=> Octadecanoyl-[acyl-carrier protein]. (2E)-Octadecenoyl-[acp] + NADH + H+ <=> Octadecanoyl-[acyl-carrier protein] + NAD+ (R07765, EC 1.3.1.9). Catalysed by enoyl-[acyl-carrier protein] reductase I: AKN87_05175.
- trans-Dec-2-enoyl-[acp] <=> cis-Dec-3-enoyl-[acp] (R07639, EC 5.3.3.14). Catalysed by 3-hydroxyacyl-[acyl-carrier protein] dehydratase / trans-2-decenoyl-[acyl-carrier protein] isomerase: AKN87_03240.
- Long-chain fatty acid => Long-chain acyl-CoA. ATP + Long-chain fatty acid + CoA <=> AMP + Diphosphate + Long-chain acyl-CoA (R00390, EC 6.2.1.3). Catalysed by long-chain-fatty-acid---CoA ligase: AKN87_01290.

## Other genes on the map
- AKN87_00700: acyl carrier protein [K02078]

Name of this pathway: Fatty acid biosynthesis - Thiopseudomonas alkaliphila
KEGG pathway pbb00061
Class: Metabolism > Lipid metabolism

## Modules complete in this genome
- beta-Oxidation, acyl-CoA synthesis (M00086)
- Fatty acid biosynthesis, initiation (M00082)
- Fatty acid biosynthesis, elongation (M00083)
